One subsystem of Path2Models BMID000000141350, a genome-scale metabolic model of Serratia sp. AS12: 5 reactions and 15 genes.
The model assigns no subsystems; reactions are grouped by the KEGG pathway of their KEGG reaction, so a group may be only a fragment of its pathway. Arrows are two-way because the pipeline did not curate directions.

1. L-lysine carboxy-lyase (cadaverine-forming), EC 4.1.1.18
   H(+) + L-lysinium(1+) ⇌ CO(2) + cadaverine  (intracellular)
   Genes: SerAS12_3963 or MetaCyc_GH4I_4051_MONOMER

2. L-Phenylalanine:2-oxoglutarate aminotransferase, EC 2.6.1.1, 2.6.1.24, 2.6.1.42, 2.6.1.5, 2.6.1.57, 2.6.1.58, 2.6.1.60, 2.6.1.7, 2.6.1.9
   2-oxoglutarate + L-phenylalanine ⇌ keto-phenylpyruvate + L-glutamate  (intracellular)
   Genes: SerAS12_3162 or SerAS12_4549 or SerAS12_1585 or SerAS12_2023 or SerAS12_1700 or MetaCyc_GH4I_194_MONOMER or MetaCyc_GH4I_3621_MONOMER or MetaCyc_GH4I_4646_MONOMER or MetaCyc_GH4I_1394_MONOMER or MetaCyc_GH4I_1468_MONOMER or MetaCyc_GH4I_1753_MONOMER or MetaCyc_GH4I_3229_MONOMER or MetaCyc_GH4I_3584_MONOMER

3. L-phenylalanine:pyruvate aminotransferase, EC 2.6.1.58
   pyruvate + L-phenylalanine ⇌ keto-phenylpyruvate + L-alanine zwitterion  (intracellular)
   Genes: SerAS12_1585 or SerAS12_1700 or SerAS12_2023 or SerAS12_3162 or SerAS12_4549

4. L-Lysine:NAD+ 6-oxidoreductase (deaminating), EC 1.4.1.18
   H2O + L-lysinium(1+) + NAD(+) ⇌ H(+) + NADH(2-) + NH4(+) + allysine zwitterion  (intracellular)

5. (S)-2-Amino-6-oxohexanoate hydro-lyase (spontaneous), EC 1.4.1.18
   H(+) + H2O + L-1-piperideine-6-carboxylate ⇌ allysine zwitterion  (intracellular)

Genes: SerAS12_3963, MetaCyc_GH4I_4051_MONOMER, SerAS12_3162, SerAS12_4549, SerAS12_1585, SerAS12_2023, SerAS12_1700, MetaCyc_GH4I_194_MONOMER, MetaCyc_GH4I_3621_MONOMER, MetaCyc_GH4I_4646_MONOMER, MetaCyc_GH4I_1394_MONOMER, MetaCyc_GH4I_1468_MONOMER, MetaCyc_GH4I_1753_MONOMER, MetaCyc_GH4I_3229_MONOMER, MetaCyc_GH4I_3584_MONOMER

Subsystem: Tropane, piperidine and pyridine alkaloid biosynthesis